Coenzyme A biosynthesis in Flavobacterium aquariorum

Class: Cofactor biosynthesis. Proteins placed by automatic annotation (unreviewed entries).

Sub-pathway: CoA from (R)-pantothenate
Step 1 of 5: pantothenate kinase (EC 2.7.1.33). Genes: coaX (DOS84_16345, A0A2W7UAX8)
  (R)-pantothenate + ATP = (R)-4'-phosphopantothenate + ADP + H(+) [RHEA:16373]
Step 3 of 5: phosphopantothenoylcysteine decarboxylase (EC 4.1.1.36); phosphopantothenate--cysteine ligase (CTP) (EC 6.3.2.5). Genes: coaBC (DOS84_03380, A0A2W7TVR9)
  N-[(R)-4-phosphopantothenoyl]-L-cysteine + H(+) = (R)-4'-phosphopantetheine + CO2 [RHEA:16793]
  (R)-4'-phosphopantothenate + L-cysteine + CTP = N-[(R)-4-phosphopantothenoyl]-L-cysteine + CMP + diphosphate + H(+) [RHEA:19397]
Step 4 of 5: pantetheine-phosphate adenylyltransferase (EC 2.7.7.3). Genes: coaD (DOS84_04300, A0A2W7TWU8)
  (R)-4'-phosphopantetheine + ATP + H(+) = 3'-dephospho-CoA + diphosphate [RHEA:19801]
Step 5 of 5: dephospho-CoA kinase (EC 2.7.1.24). Genes: coaE (DOS84_03350, A0A2W7UHD7)
  3'-dephospho-CoA + ATP = ADP + CoA + H(+) [RHEA:18245]
